Folate Metabolism in Mycobacterium chlorophenolicum DSM 43826
Subsystem of EMBL GEMs Mycobacterium chlorophenolicum DSM 43826, a genome-scale metabolic model of Mycobacterium chlorophenolicum DSM 43826. It holds 15 reactions and 16 genes.
The model file names no subsystems; reactions are grouped by the subsystem or pathway that their identifiers have in BiGG, VMH, KEGG or MetaCyc, so a group may be only a fragment of its pathway.

1. Glycolaldehyde dehydrogenase (GCALDD), EC 1.2.1.21
   Glycolaldehyde + H2O + Nicotinamide adenine dinucleotide → Glycolate + 2 H+ + Nicotinamide adenine dinucleotide - reduced  (cytosol)
   Genes: WP_048470880.1 or WP_048472666.1

2. 2-amino-4-hydroxy-6-hydroxymethyldihydropteridine diphosphokinase (HPPK)
   ATP + 2 Amino 4 hydroxy 6 hydroxymethyl 7 8 dihydropteridine → AMP + H+ + 2 Amino 4 hydroxy 6 hydroxymethyl 7 8 dihydropteridine diphosphate  (cytosol)
   Genes: WP_048468689.1

3. Dihydropteroate synthase (FOLD3), EC 2.5.1.15
   4-Aminobenzoate + 2 Amino 4 hydroxy 6 hydroxymethyl 7 8 dihydropteridine diphosphate → Dihydropteroate + Diphosphate  (cytosol)
   Genes: WP_048468743.1 or WP_048473524.1

4. Dihydrofolate reductase (DHFOR2)
   7,8-Dihydrofolate + Nicotinamide adenine dinucleotide phosphate ⇌ Nicotinamide adenine dinucleotide phosphate - reduced + Folate  (cytosol)

5. Folate reductase (FOLR2), EC 1.5.1.3
   Nicotinamide adenine dinucleotide phosphate - reduced + Folate → 7,8-Dihydrofolate + Nicotinamide adenine dinucleotide phosphate  (cytosol)
   Genes: WP_082168809.1

6. Aminomethyltransferase (FOMETRi), EC 2.1.2.10
   5-Formyltetrahydrofolate + H+ → H2O + 5,10-Methenyltetrahydrofolate  (cytosol)
   Genes: WP_048470787.1

7. Methenyltetrahydrofolate cyclohydrolase (MTHFC), EC 3.5.4.9
   H2O + 5,10-Methenyltetrahydrofolate ⇌ 10-Formyltetrahydrofolate + H+  (cytosol)
   Genes: WP_048468493.1 or WP_048468500.1 or WP_048471513.1

8. Formyltetrahydrofolate deformylase (FTHFD), EC 3.5.1.10
   10-Formyltetrahydrofolate + H2O → Formate + H+ + 5,6,7,8-Tetrahydrofolate  (cytosol)
   Genes: WP_048468499.1

9. Formate-tetrahydrofolate ligase (FTHFLi), EC 6.3.4.3
   ATP + Formate + 5,6,7,8-Tetrahydrofolate → 10-Formyltetrahydrofolate + ADP + Phosphate  (cytosol)
   Genes: WP_048468500.1

10. Glycine Cleavage System (GLYCL), EC 2.1.2.10
   Glycine + Nicotinamide adenine dinucleotide + 5,6,7,8-Tetrahydrofolate → CO2 + 5,10-Methylenetetrahydrofolate + Nicotinamide adenine dinucleotide - reduced + Ammonium  (cytosol)
   Genes: WP_048469298.1

11. Methylenetetrahydrofolate dehydrogenase (NADP) (MTHFD), EC 1.5.1.5
   5,10-Methylenetetrahydrofolate + Nicotinamide adenine dinucleotide phosphate ⇌ 5,10-Methenyltetrahydrofolate + Nicotinamide adenine dinucleotide phosphate - reduced  (cytosol)
   Genes: WP_048468493.1 or WP_048468500.1 or WP_048471513.1

12. Tetrahydrofolate aminomethyltransferase (THFAT), EC 2.1.2.10
   H2O + 5,10-Methenyltetrahydrofolate → 5-Formyltetrahydrofolate + H+  (cytosol)
   Genes: WP_048473639.1

13. 5 formethyltetrahydrofolate cyclo ligase (FTHFCL), EC 6.3.3.2
   5-Formyltetrahydrofolate + ATP → ADP + 5,10-Methenyltetrahydrofolate + Phosphate  (cytosol)
   Genes: WP_048473768.1

14. Methylenetetrahydrofolate dehydrogenase  NAD (MTHFD2i), EC 1.5.1.15
   5,10-Methylenetetrahydrofolate + Nicotinamide adenine dinucleotide → 5,10-Methenyltetrahydrofolate + Nicotinamide adenine dinucleotide - reduced  (cytosol)
   Genes: WP_048471513.1 or WP_048473400.1

15. 5 10 methylenetetrahydrofolatereductase  NADPH (MTHFR3), EC 1.5.1.20
   2 H+ + 5,10-Methylenetetrahydrofolate + Nicotinamide adenine dinucleotide phosphate - reduced → 5-Methyltetrahydrofolate + Nicotinamide adenine dinucleotide phosphate  (cytosol)
   Genes: WP_048472550.1